Other types of O-glycan biosynthesis - Encephalitozoon intestinalis
KEGG pathway ein00514
Organism: Encephalitozoon intestinalis (Eukaryotes > Fungi > Fungi incertae sedis > Microsporidia)
Derived from the reference map by orthology, which does not show that the pathway is active here.
Only part of this genome's gene assignments is listed here.
Class: Metabolism > Glycan biosynthesis and metabolism

[Reactions]
Dolichyl phosphate D-mannose + [Protein]-L-serine <=> Dolichyl phosphate + G13027 (R07620, EC 2.4.1.109). Catalysed by dolichyl-phosphate-mannose-protein mannosyltransferase: Eint_060880.
